Organism: Rattus norvegicus (translated from human by orthology)
Evidence: text mining, prediction, high-throughput screens or automatic expansion of pathway diagrams; not curated as such by hand

Text-mined or predicted regulation:
- Transcription factors without a cited paper, each regulates transcription of [this gene product]: A0A8I5ZMQ8, Egr1, Foxa1, Gata2, Gata3 [PAZAR, DoRothEA confidence D]; Cebpz [ReMap, DoRothEA confidence D]; Fos [ENCODE-proximal, PAZAR, DoRothEA confidence D]; Sp1, Sp2 [ENCODE-proximal]

Target: Ankrd16
Identifier: Q499M5
Protein name: Ankyrin repeat domain-containing protein 16